S-adenosyl-L-methionine biosynthesis in Prunus persica

Class: Amino-acid biosynthesis. Proteins placed by automatic annotation (unreviewed entries).

Sub-pathway: S-adenosyl-L-methionine from L-methionine
Step 1 of 1: methionine adenosyltransferase (EC 2.5.1.6). Genes: M1PSI7, M1Q4H1, M1QDP5, PRUPE_7G128500 (M5VPU3), PRUPE_6G306200 (M5WH00), PRUPE_3G004000 (A0A251PT04)
  L-methionine + ATP + H2O = S-adenosyl-L-methionine + phosphate + diphosphate [RHEA:21080]

Not placed at a step:
Other members. Genes: PRUPE_1G107000 (A0A251QVV8)
